Tetrahydrofolate interconversion in Enterobacter genomosp. O

Class: One-carbon metabolism. Proteins placed by automatic annotation (unreviewed entries).

Member: glycine hydroxymethyltransferase (EC 2.1.2.1). Genes: glyA (AWI28_22270, A0A0X4EHC0)
  (6R)-5,10-methylene-5,6,7,8-tetrahydrofolate + glycine + H2O = (6S)-5,6,7,8-tetrahydrofolate + L-serine [RHEA:15481]
Member: methylenetetrahydrofolate reductase (NADH) (EC 1.5.1.54); methylenetetrahydrofolate reductase [NAD(P)H] (EC 1.5.1.20). Genes: metF (AWI28_22395, A0A0X4EGS6)
  (6S)-5-methyl-5,6,7,8-tetrahydrofolate + NAD(+) = (6R)-5,10-methylene-5,6,7,8-tetrahydrofolate + NADH + H(+) [RHEA:19821]
Member: methenyltetrahydrofolate cyclohydrolase (EC 3.5.4.9); methylenetetrahydrofolate dehydrogenase (NADP(+)) (EC 1.5.1.5). Genes: folD (AWI28_22655, A0A0X4EH82)
  (6R)-5,10-methenyltetrahydrofolate + H2O = (6R)-10-formyltetrahydrofolate + H(+) [RHEA:23700]
  (6R)-5,10-methylene-5,6,7,8-tetrahydrofolate + NADP(+) = (6R)-5,10-methenyltetrahydrofolate + NADPH [RHEA:22812]
